MapMan bin: Protein biosynthesis > organelle machinery > translation initiation
Species: Sequoiadendron giganteum
Database: MapMan bin assignment (PLAZA 5.0)
Identifier: 17.7.3
Parent bin: Protein biosynthesis > organelle machinery
Child terms with annotated genes: Protein biosynthesis > organelle machinery > translation initiation > methionyl-tRNA formyltransferase (3); Protein biosynthesis > organelle machinery > translation initiation > initiation factor (IF-2) (2); Protein biosynthesis > organelle machinery > translation initiation > initiation factor (IF-3) (5)

Protein biosynthesis > organelle machinery > translation initiation > methionyl-tRNA formyltransferase (3):
SEGI_25003 SEGI_40413 SEGI_18017

Protein biosynthesis > organelle machinery > translation initiation > initiation factor (IF-2) (2):
SEGI_10904, SEGI_17195

Protein biosynthesis > organelle machinery > translation initiation > initiation factor (IF-3) (5):
SEGI_20616, SEGI_12526, SEGI_33455, SEGI_40313, SEGI_13735
